D-ribose degradation in Nesterenkonia aurantiaca

Class: Carbohydrate metabolism. Proteins placed by automatic annotation (unreviewed entries).

Sub-pathway: D-ribose 5-phosphate from beta-D-ribopyranose
Step 2 of 2: ribokinase (EC 2.7.1.15). Genes: rbsK (EV640_108104, A0A4R7FZG0)
  D-ribose + ATP = D-ribose 5-phosphate + ADP + H(+) [RHEA:13697]
